Organism: Pisum sativum
Source: MapMan bin assignment (PLAZA 5.0)

Genes assigned to this bin (1):
- Psat7g212760

MapMan bin: RNA processing > organelle machinery > RNA modification > tRNA modification > MnmA pathway > tRNA thiouridylase
Identifier: 16.11.3.1.1.1
Parent bin: RNA processing > organelle machinery > RNA modification > tRNA modification > MnmA pathway
